Target: Or2w3
Organism: Mus musculus (translated from human by orthology)
Evidence: text mining, prediction, high-throughput screens or automatic expansion of pathway diagrams; not curated as such by hand
Identifier: Q5NCC8

Text-mined or predicted regulation:
- Transcription factors without a cited paper, each regulates transcription of Or2w3: Egr1, Sox2, Tal1 [PAZAR, DoRothEA confidence D]